Spermidine biosynthesis in Planctopirus limnophila DSM 3776

Class: Amine and polyamine biosynthesis. Proteins placed by automatic annotation (unreviewed entries).

Sub-pathway: spermidine from putrescine
Step 1 of 1: spermidine synthase (EC 2.5.1.16); thermospermine synthase (EC 2.5.1.79). Genes: speE (Plim_2319, D5SNN1)
  S-adenosyl 3-(methylsulfanyl)propylamine + putrescine = S-methyl-5'-thioadenosine + spermidine + H(+) [RHEA:12721]
  S-adenosyl 3-(methylsulfanyl)propylamine + spermidine = thermospermine + S-methyl-5'-thioadenosine + H(+) [RHEA:30515]
